L-lysine biosynthesis via AAA pathway in Brumimicrobium aurantiacum

Class: Amino-acid biosynthesis. Proteins placed by automatic annotation (unreviewed entries).

Sub-pathway: L-lysine from L-alpha-aminoadipate (fungal route)
Step 3 of 3: saccharopine dehydrogenase (NAD(+), L-lysine-forming) (EC 1.5.1.7). Genes: DXU93_04590 (A0A3E1EZU6)
  L-saccharopine + NAD(+) + H2O = L-lysine + 2-oxoglutarate + NADH + H(+) [RHEA:12440]
